NAD(+) biosynthesis in Rhodnius prolixus

Class: Cofactor biosynthesis. Proteins placed by automatic annotation (unreviewed entries).

Sub-pathway: nicotinate D-ribonucleotide from nicotinate
Step 1 of 1: nicotinate phosphoribosyltransferase (EC 6.3.4.21). Genes: RPRC010016 (T1I146)
  5-phospho-alpha-D-ribose 1-diphosphate + nicotinate + ATP + H2O = nicotinate beta-D-ribonucleotide + ADP + phosphate + diphosphate [RHEA:36163]

Sub-pathway: deamido-NAD(+) from nicotinate D-ribonucleotide
Step 1 of 1: nicotinate-nucleotide adenylyltransferase (EC 2.7.7.18); nicotinamide-nucleotide adenylyltransferase (EC 2.7.7.1). Genes: RPRC004845 (T1HLC1)
  nicotinate beta-D-ribonucleotide + ATP + H(+) = deamido-NAD(+) + diphosphate [RHEA:22860]
  beta-nicotinamide D-ribonucleotide + ATP + H(+) = diphosphate + NAD(+) [RHEA:21360]

Sub-pathway: NAD(+) from deamido-NAD(+) (L-Gln route)
Step 1 of 1: NAD(+) synthase (glutamine-hydrolyzing) (EC 6.3.5.1). Genes: RPRC004427 (T1HK54)
  deamido-NAD(+) + L-glutamine + ATP + H2O = L-glutamate + AMP + diphosphate + NAD(+) + H(+) [RHEA:24384]

Sub-pathway: quinolinate from L-kynurenine
Step 1 of 3: kynurenine 3-monooxygenase (EC 1.14.13.9). Genes: RPRC001714 (T1HCF0)
  L-kynurenine + NADPH + O2 + H(+) = 3-hydroxy-L-kynurenine + NADP(+) + H2O [RHEA:20545]
